Galactose metabolism in Geothermobacter ehrlichii

Class: Carbohydrate metabolism. Proteins placed by automatic annotation (unreviewed entries).

Member: UDP-glucose 4-epimerase (EC 5.1.3.2). Genes: EDC39_11571 (A0A5D3WH50)
  UDP-alpha-D-glucose = UDP-alpha-D-galactose [RHEA:22168]
